Organism: Zoysia japonica ssp. nagirizaki
Source: MapMan bin assignment (PLAZA 5.0)

Genes assigned to this bin (2):
- Zjn_sc00045.1.g03820.1.am.mkhc
- Zjn_sc00049.1.g00500.1.sm.mk

MapMan bin: Cell cycle organisation > organellar DNA replication > DNA recombination > recombination mediator (Whirly)
Identifier: 13.5.7.1
Parent bin: Cell cycle organisation > organellar DNA replication > DNA recombination
